Porphyrin metabolism - Nodularia sphaerocarpa
KEGG pathway nsph00860
Organism: Nodularia sphaerocarpa (Prokaryotes > Bacteria > Cyanobacteriota > Nodularia)
Genes are placed on KEGG's reference pathway by orthology. The organism may not use every step.
Class: Metabolism > Metabolism of cofactors and vitamins

Heme biosynthesis, plants and bacteria, glutamate => heme (module M00121, complete in this genome)
1) L-Glutamate => L-Glutamyl-tRNA(Glu). tRNA(Glu) + L-Glutamate + ATP <=> L-Glutamyl-tRNA(Glu) + Diphosphate + AMP (R05578, EC 6.1.1.17). Catalysed by glutamyl-tRNA synthetase: gltX (BDGGKGIB_01440).
2) L-Glutamyl-tRNA(Glu) => (S)-4-Amino-5-oxopentanoate. L-Glutamyl-tRNA(Glu) + NADPH + H+ <=> (S)-4-Amino-5-oxopentanoate + tRNA(Glu) + NADP+ (R04109, EC 1.2.1.70). Catalysed by glutamyl-tRNA reductase: hemA (BDGGKGIB_02278).
3) (S)-4-Amino-5-oxopentanoate => 5-Aminolevulinate. 5-Aminolevulinate <=> (S)-4-Amino-5-oxopentanoate (R02272, EC 5.4.3.8). Catalysed by glutamate-1-semialdehyde 2,1-aminomutase: hemL_1 (BDGGKGIB_00061).
4) 5-Aminolevulinate => Porphobilinogen. 2 5-Aminolevulinate <=> Porphobilinogen + 2 H2O (R00036, EC 4.2.1.24). Catalysed by porphobilinogen synthase: hemB (BDGGKGIB_00930).
5) Porphobilinogen => Hydroxymethylbilane. 4 Porphobilinogen + H2O <=> Hydroxymethylbilane + 4 Ammonia (R00084, EC 2.5.1.61). Catalysed by hydroxymethylbilane synthase: hemC (BDGGKGIB_04461).
6) Hydroxymethylbilane => Uroporphyrinogen III. Hydroxymethylbilane <=> Uroporphyrinogen III + H2O (R03165, EC 4.2.1.75). Catalysed by uroporphyrinogen III methyltransferase / synthase: nasF_2 (BDGGKGIB_02725).
7) Uroporphyrinogen III => Coproporphyrinogen III. Uroporphyrinogen III <=> Coproporphyrinogen III + 4 CO2 (R03197, EC 4.1.1.37). Catalysed by uroporphyrinogen decarboxylase: hemE (BDGGKGIB_01718).
8) Coproporphyrinogen III => Protoporphyrinogen IX. Coproporphyrinogen III + Oxygen <=> Protoporphyrinogen IX + 2 CO2 + 2 H2O (R03220, EC 1.3.3.3). Catalysed by coproporphyrinogen III oxidase: hemF_1 (BDGGKGIB_01524), hemF_2 (BDGGKGIB_02380), hemF_3 (BDGGKGIB_03114). Alternatively: Coproporphyrinogen III + 2 S-Adenosyl-L-methionine <=> Protoporphyrinogen IX + 2 CO2 + 2 L-Methionine + 2 5'-Deoxyadenosine (R06895, EC 1.3.98.3). Catalysed by oxygen-independent coproporphyrinogen III oxidase: hemN (BDGGKGIB_04481).
9) Protoporphyrinogen IX => Protoporphyrin. Protoporphyrinogen IX + 3 Acceptor <=> Protoporphyrin + 3 Reduced acceptor (R12605, EC 1.3.99.-). Catalysed by protoporphyrinogen IX oxidase: BDGGKGIB_01830.
10) Protoporphyrin => Heme. Protoporphyrin + Fe2+ <=> Heme + 2 H+ (R00310, EC 4.98.1.1). Catalysed by protoporphyrin/coproporphyrin ferrochelatase: hemH_1 (BDGGKGIB_04072), hemH_2 (BDGGKGIB_04319).

Cobalamin biosynthesis, anaerobic, uroporphyrinogen III => sirohydrochlorin => cobyrinate a,c-diamide (module M00924, partly present)
1) Uroporphyrinogen III => Precorrin 2. 2 S-Adenosyl-L-methionine + Uroporphyrinogen III <=> 2 S-Adenosyl-L-homocysteine + Precorrin 2 (R03194, EC 2.1.1.107). Catalysed by uroporphyrin-III C-methyltransferase: nasF_1 (BDGGKGIB_01321); uroporphyrinogen III methyltransferase / synthase: nasF_2.
2) Precorrin 2 => Sirohydrochlorin. Reaction R03947. No gene is listed for this step.
3) Sirohydrochlorin => Cobalt-sirohydrochlorin. Reaction R05807. No gene is listed for this step.
4) Cobalt-sirohydrochlorin => Cobalt-factor III. Cobalt-sirohydrochlorin + S-Adenosyl-L-methionine <=> Cobalt-factor III + S-Adenosyl-L-homocysteine (R05808, EC 2.1.1.151). Catalysed by precorrin-2/cobalt-factor-2 C20-methyltransferase: cobIJ (BDGGKGIB_01189).
5) Cobalt-factor III => Cobalt-precorrin 4. S-Adenosyl-L-methionine + Cobalt-factor III + Reduced acceptor <=> S-Adenosyl-L-homocysteine + Cobalt-precorrin 4 + Acceptor (R11580, EC 2.1.1.272). Catalysed by cobalt-precorrin 5A hydrolase / cobalt-factor III methyltransferase / precorrin-3B C17-methyltransferase: cobJ (BDGGKGIB_01190).
6) Cobalt-precorrin 4 => Cobalt-precorrin 5A. Cobalt-precorrin 4 + S-Adenosyl-L-methionine <=> Cobalt-precorrin 5A + S-Adenosyl-L-homocysteine (R05810, EC 2.1.1.271). Catalysed by precorrin-4/cobalt-precorrin-4 C11-methyltransferase: cbiF (BDGGKGIB_03573).
7) Cobalt-precorrin 5A => Cobalt-precorrin 5B. Cobalt-precorrin 5A + H2O <=> Cobalt-precorrin 5B + Acetaldehyde (R07772, EC 3.7.1.12). Catalysed by cobalt-precorrin 5A hydrolase / cobalt-factor III methyltransferase / precorrin-3B C17-methyltransferase: cobJ.
8) Cobalt-precorrin 5B => Cobalt-precorrin 6. Cobalt-precorrin 5B + S-Adenosyl-L-methionine <=> Cobalt-precorrin 6 + S-Adenosyl-L-homocysteine (R07773, EC 2.1.1.195). Catalysed by cobalt-precorrin-5B (C1)-methyltransferase: cbiD (BDGGKGIB_03096).
9) Cobalt-precorrin 6 => Cobalt-dihydro-precorrin 6. Cobalt-precorrin 6 + NADH + H+ <=> Cobalt-dihydro-precorrin 6 + NAD+ (R05812, EC 1.3.1.106). Catalysed by precorrin-6A/cobalt-precorrin-6A reductase: cobK (BDGGKGIB_00929).
10) Cobalt-dihydro-precorrin 6 => Cobalt-precorrin 7. Cobalt-dihydro-precorrin 6 + S-Adenosyl-L-methionine <=> Cobalt-precorrin 7 + S-Adenosyl-L-homocysteine + CO2 (R07774, EC 2.1.1.196). Catalysed by precorrin-6B C5,15-methyltransferase / cobalt-precorrin-6B C5,C15-methyltransferase: cobL (BDGGKGIB_01186); cobalt-precorrin-6B (C15)-methyltransferase: cbiET (BDGGKGIB_02090).
11) Cobalt-precorrin 7 => Cobalt-precorrin 8. Cobalt-precorrin 7 + S-Adenosyl-L-methionine <=> Cobalt-precorrin 8 + S-Adenosyl-L-homocysteine (R07775, EC 2.1.1.289). Catalysed by precorrin-6B C5,15-methyltransferase / cobalt-precorrin-6B C5,C15-methyltransferase: cobL.
12) Cobalt-precorrin 8 <=> Cobyrinate (R05814, EC 5.4.99.60). Catalysed by precorrin-8X/cobalt-precorrin-8 methylmutase: cbiC_1 (BDGGKGIB_00329), cobH (BDGGKGIB_01188), cbiC_2 (BDGGKGIB_02940).
13) Cobyrinate => Cob(II)yrinate a,c diamide. Cobyrinate + 2 L-Glutamine + 2 ATP + 2 H2O <=> Cob(II)yrinate a,c diamide + 2 L-Glutamate + 2 ADP + 2 Orthophosphate (R05815, EC 6.3.5.11). Catalysed by cobyrinic acid a,c-diamide synthase: cobB (BDGGKGIB_00884).

Cobalamin biosynthesis, aerobic, uroporphyrinogen III => precorrin 2 => cobyrinate a,c-diamide (module M00925, partly present)
1) Uroporphyrinogen III => Precorrin 2. Reaction R03194 (nasF_1, nasF_2), as in step 1 of module M00924.
2) Precorrin 2 => Precorrin 3A. S-Adenosyl-L-methionine + Precorrin 2 <=> S-Adenosyl-L-homocysteine + Precorrin 3A + H+ (R03948, EC 2.1.1.130). Catalysed by precorrin-2/cobalt-factor-2 C20-methyltransferase: cobIJ.
3) Precorrin 3A => Precorrin 3B. Reaction R05217. No gene is listed for this step.
4) Precorrin 3B => Precorrin 4. S-Adenosyl-L-methionine + Precorrin 3B <=> S-Adenosyl-L-homocysteine + Precorrin 4 (R05180, EC 2.1.1.131). Catalysed by cobalt-precorrin 5A hydrolase / cobalt-factor III methyltransferase / precorrin-3B C17-methyltransferase: cobJ.
5) Precorrin 4 => Precorrin 5. S-Adenosyl-L-methionine + Precorrin 4 <=> S-Adenosyl-L-homocysteine + Precorrin 5 (R05181, EC 2.1.1.133). Catalysed by precorrin-4/cobalt-precorrin-4 C11-methyltransferase: cbiF.
6) Precorrin 5 => Precorrin 6X. Reaction R05219. No gene is listed for this step.
7) Precorrin 6X => Precorrin 6Y. Precorrin 6Y + NADP+ <=> Precorrin 6X + NADPH + H+ (R05150, EC 1.3.1.54). Catalysed by precorrin-6A/cobalt-precorrin-6A reductase: cobK.
8) Precorrin 6Y => Precorrin 8X. 2 S-Adenosyl-L-methionine + Precorrin 6Y <=> 2 S-Adenosyl-L-homocysteine + Precorrin 8X + CO2 (R05149, EC 2.1.1.132). Catalysed by precorrin-6B C5,15-methyltransferase / cobalt-precorrin-6B C5,C15-methyltransferase: cobL.
9) Precorrin 8X <=> Hydrogenobyrinate (R05177, EC 5.4.99.61). Catalysed by precorrin-8X/cobalt-precorrin-8 methylmutase: cbiC_1, cobH, cbiC_2.
10) Hydrogenobyrinate => Hydrogenobyrinate a,c diamide. Hydrogenobyrinate + 2 L-Glutamine + 2 ATP + 2 H2O <=> Hydrogenobyrinate a,c diamide + 2 Orthophosphate + 2 L-Glutamate + 2 ADP (R05224, EC 6.3.5.9). Catalysed by cobyrinic acid a,c-diamide synthase: cobB.
11) Hydrogenobyrinate a,c diamide => Cob(II)yrinate a,c diamide. Hydrogenobyrinate a,c diamide + Cobalt ion + ATP + H2O <=> Cob(II)yrinate a,c diamide + Orthophosphate + ADP + H+ (R05227, EC 6.6.1.2). Catalysed by cobaltochelatase CobN: cobN_2 (BDGGKGIB_03909).

Cobalamin biosynthesis, cobyrinate a,c-diamide => cobalamin (module M00122, partly present)
1) Cob(II)yrinate a,c diamide => Adenosyl cobyrinate a,c diamide. 2 ATP + 2 Cob(II)yrinate a,c diamide + [Reduced NADPH---hemoprotein reductase] <=> 2 Triphosphate + 2 Adenosyl cobyrinate a,c diamide + [Oxidized NADPH---hemoprotein reductase] (R12184, EC 2.5.1.17). Catalysed by cob(I)alamin adenosyltransferase: cobO_1 (BDGGKGIB_00212); cob(I)alamin adenosyltransferase: cobO_2 (BDGGKGIB_02850), btuR (BDGGKGIB_03165).
2) Adenosyl cobyrinate a,c diamide => Adenosyl cobyrinate hexaamide. Adenosyl cobyrinate a,c diamide + 4 L-Glutamine + 4 ATP + 4 H2O <=> Adenosyl cobyrinate hexaamide + 4 L-Glutamate + 4 Orthophosphate + 4 ADP (R05225, EC 6.3.5.10). Catalysed by adenosylcobyric acid synthase: cobQ (BDGGKGIB_04410).
3) Adenosyl cobyrinate hexaamide => Adenosyl cobinamide. ATP + Adenosyl cobyrinate hexaamide + (R)-1-Aminopropan-2-ol <=> ADP + Orthophosphate + Adenosyl cobinamide (R07302, EC 6.3.1.10). Catalysed by adenosylcobinamide-phosphate synthase: cobD_1 (BDGGKGIB_00971).
4) Adenosyl cobinamide => Adenosyl cobinamide phosphate. Adenosyl cobinamide + ATP <=> Adenosyl cobinamide phosphate + ADP (R05221, EC 2.7.1.156). Catalysed by adenosylcobinamide kinase / adenosylcobinamide-phosphate guanylyltransferase: cobP (BDGGKGIB_03225). Alternatively: Adenosyl cobinamide + GTP <=> Adenosyl cobinamide phosphate + GDP (R06558, EC 2.7.1.156). Catalysed by adenosylcobinamide kinase / adenosylcobinamide-phosphate guanylyltransferase: cobP.
Alternative to steps 3-4: Adenosyl cobyrinate hexaamide => Adenosyl cobinamide phosphate. Adenosyl cobyrinate hexaamide + D-1-Aminopropan-2-ol O-phosphate + ATP <=> Adenosyl cobinamide phosphate + ADP + Orthophosphate (R06529, EC 6.3.1.10). Catalysed by adenosylcobinamide-phosphate synthase: cobD_1.
5) Adenosyl cobinamide phosphate => Adenosine-GDP-cobinamide. Adenosyl cobinamide phosphate + GTP <=> Adenosine-GDP-cobinamide + Diphosphate (R05222, EC 2.7.7.62). Catalysed by adenosylcobinamide kinase / adenosylcobinamide-phosphate guanylyltransferase: cobP.
6) New starting compound: Dimethylbenzimidazole => N1-(5-Phospho-alpha-D-ribosyl)-5,6-dimethylbenzimidazole. Reaction R04148. No gene is listed for this step.
7) N1-(5-Phospho-alpha-D-ribosyl)-5,6-dimethylbenzimidazole => alpha-Ribazole. Reaction R04594. No gene is listed for this step.
8) Adenosine-GDP-cobinamide + alpha-Ribazole => Cobamide coenzyme. Cobamide coenzyme + GMP <=> Adenosine-GDP-cobinamide + alpha-Ribazole (R05223, EC 2.7.8.26). Catalysed by adenosylcobinamide-GDP ribazoletransferase: cobS (BDGGKGIB_01670).

Further reactions
Coproporphyrin III => Fe-coproporphyrin III. Fe-coproporphyrin III + 2 H+ <=> Coproporphyrin III + Fe2+ (R11329, EC 4.99.1.9). Catalysed by protoporphyrin/coproporphyrin ferrochelatase: hemH_1, hemH_2.
Cob(I)yrinate a,c diamide => Adenosyl cobyrinate a,c diamide. Cob(I)yrinate a,c diamide + ATP <=> Adenosyl cobyrinate a,c diamide + Triphosphate (R05220, EC 2.5.1.17). Catalysed by cob(I)alamin adenosyltransferase: cobO_1; cob(I)alamin adenosyltransferase: cobO_2, btuR.
Uroporphyrinogen I => Coproporphyrinogen I. Uroporphyrinogen I <=> Coproporphyrinogen I + 4 CO2 (R04972, EC 4.1.1.37). Catalysed by uroporphyrinogen decarboxylase: hemE.
Protoporphyrin => Magnesium protoporphyrin. ATP + Protoporphyrin + Magnesium cation + H2O <=> ADP + Orthophosphate + Magnesium protoporphyrin + 2 H+ (R03877, EC 6.6.1.1). Catalysed by magnesium chelatase subunit H: cobN_1 (BDGGKGIB_01518), cobN_3 (BDGGKGIB_04363); magnesium chelatase subunit D: bchI_1 (BDGGKGIB_01337); magnesium chelatase subunit I: bchI_2 (BDGGKGIB_03652).
Magnesium protoporphyrin => Magnesium protoporphyrin monomethyl ester. S-Adenosyl-L-methionine + Magnesium protoporphyrin <=> S-Adenosyl-L-homocysteine + Magnesium protoporphyrin monomethyl ester (R04237, EC 2.1.1.11). Catalysed by magnesium-protoporphyrin O-methyltransferase: chlM (BDGGKGIB_01411).
Magnesium protoporphyrin monomethyl ester => 13(1)-Hydroxy-magnesium-protoporphyrin IX 13-monomethyl ester. Magnesium protoporphyrin monomethyl ester + NADPH + H+ + Oxygen <=> 13(1)-Hydroxy-magnesium-protoporphyrin IX 13-monomethyl ester + NADP+ + H2O (R06265, EC 1.14.13.81). Catalysed by magnesium-protoporphyrin IX monomethyl ester (oxidative) cyclase: BDGGKGIB_01525, BDGGKGIB_03679, BDGGKGIB_04480.
13(1)-Hydroxy-magnesium-protoporphyrin IX 13-monomethyl ester => 13(1)-Oxo-magnesium-protoporphyrin IX 13-monomethyl ester. 13(1)-Hydroxy-magnesium-protoporphyrin IX 13-monomethyl ester + NADPH + H+ + Oxygen <=> 13(1)-Oxo-magnesium-protoporphyrin IX 13-monomethyl ester + NADP+ + 2 H2O (R06266, EC 1.14.13.81). Catalysed by magnesium-protoporphyrin IX monomethyl ester (oxidative) cyclase: BDGGKGIB_01525, BDGGKGIB_03679, BDGGKGIB_04480.
13(1)-Oxo-magnesium-protoporphyrin IX 13-monomethyl ester => Divinylprotochlorophyllide. 13(1)-Oxo-magnesium-protoporphyrin IX 13-monomethyl ester + NADPH + H+ + Oxygen <=> Divinylprotochlorophyllide + NADP+ + 2 H2O (R06267, EC 1.14.13.81). Catalysed by magnesium-protoporphyrin IX monomethyl ester (oxidative) cyclase: BDGGKGIB_01525, BDGGKGIB_03679, BDGGKGIB_04480.
Protochlorophyllide => Chlorophyllide. Chlorophyllide + NADP+ <=> Protochlorophyllide + NADPH + H+ (R03845, EC 1.3.1.33). Catalysed by protochlorophyllide reductase: fadH (BDGGKGIB_03428).
Chlorophyllide => Chlorophyll a. Chlorophyllide + Phytyl diphosphate <=> Chlorophyll a + Diphosphate (R06284, EC 2.5.1.62). Catalysed by chlorophyll/bacteriochlorophyll a synthase: menA_1 (BDGGKGIB_00678).
Bacteriochlorophyllide b => Geranylgeranyl bacteriochlorophyllide b. Bacteriochlorophyllide b + Geranylgeranyl diphosphate <=> Geranylgeranyl bacteriochlorophyllide b + Diphosphate (R11517, EC 2.5.1.133). Catalysed by chlorophyll/bacteriochlorophyll a synthase: menA_1.
Geranylgeranyl bacteriochlorophyllide b => Bacteriochlorophyll b. Geranylgeranyl bacteriochlorophyllide b + 3 NADPH + 3 H+ <=> Bacteriochlorophyll b + 3 NADP+ (R11518, EC 1.3.1.111). Catalysed by geranylgeranyl diphosphate/geranylgeranyl-bacteriochlorophyllide a reductase: kmo_1 (BDGGKGIB_01472).
Bacteriochlorophyllide a => Geranylgeranyl bacteriochlorophyllide a. Geranylgeranyl diphosphate + Bacteriochlorophyllide a <=> Geranylgeranyl bacteriochlorophyllide a + Diphosphate (R11514, EC 2.5.1.133). Catalysed by chlorophyll/bacteriochlorophyll a synthase: menA_1.
Geranylgeranyl bacteriochlorophyllide a => Bacteriochlorophyll a. Bacteriochlorophyll a + 3 NADP+ <=> Geranylgeranyl bacteriochlorophyllide a + 3 NADPH + 3 H+ (R11226, EC 1.3.1.111). Catalysed by geranylgeranyl diphosphate/geranylgeranyl-bacteriochlorophyllide a reductase: kmo_1.
Chlorophyllide b => Chlorophyll b. Chlorophyllide b + Phytyl diphosphate <=> Chlorophyll b + Diphosphate (R09067, EC 2.5.1.62). Catalysed by chlorophyll/bacteriochlorophyll a synthase: menA_1.
Protochlorophyllide => Chlorophyllide. Chlorophyllide + Oxidized ferredoxin + 2 ADP + 2 Orthophosphate <=> Protochlorophyllide + Reduced ferredoxin + 2 ATP + 2 H2O (R06282, EC 1.3.7.7). Catalysed by light-independent protochlorophyllide reductase subunit L: chlL (BDGGKGIB_02682); light-independent protochlorophyllide reductase subunit N: chlN (BDGGKGIB_02680); light-independent protochlorophyllide reductase subunit B: chlB_2 (BDGGKGIB_02907).
Divinylprotochlorophyllide => Divinyl chlorophyllide a. Divinyl chlorophyllide a + NADP+ <=> Divinylprotochlorophyllide + NADPH + H+ (R06286, EC 1.3.1.33). Catalysed by protochlorophyllide reductase: fadH.
Divinylprotochlorophyllide => Protochlorophyllide. Protochlorophyllide + 2 Oxidized ferredoxin <=> Divinylprotochlorophyllide + 2 Reduced ferredoxin + 2 H+ (R11519, EC 1.3.7.13). Catalysed by 3,8-divinyl protochlorophyllide a 8-vinyl-reductase (ferredoxin): BDGGKGIB_02544.
Fe2+ => Fe3+. Oxygen + 4 Fe2+ + 4 H+ <=> 4 Fe3+ + 2 H2O (R00078, EC 1.16.3.1). Catalysed by bacterioferritin: BDGGKGIB_00573.
Biliverdin => Bilirubin. Bilirubin + NAD+ <=> Biliverdin + NADH + H+ (R02391, EC 1.3.1.24). Catalysed by biliverdin reductase: ydgJ (BDGGKGIB_01111).
Biliverdin => Bilirubin. Bilirubin + NADP+ <=> Biliverdin + NADPH + H+ (R02393, EC 1.3.1.24). Catalysed by biliverdin reductase: ydgJ.
Biliverdin => (3Z)-Phycocyanobilin. Biliverdin + 4 Reduced ferredoxin <=> (3Z)-Phycocyanobilin + 4 Oxidized ferredoxin (R05817, EC 1.3.7.5). Catalysed by phycocyanobilin:ferredoxin oxidoreductase: pcyA (BDGGKGIB_03699).
Heme => Heme O. Heme + H2O + trans,trans-Farnesyl diphosphate <=> Heme O + Diphosphate (R07411, EC 2.5.1.141). Catalysed by heme o synthase: ctaB (BDGGKGIB_04430).
Heme O => Heme A. Heme O + H2O + 2 Acceptor <=> Heme A + 2 Reduced acceptor (R07412, EC 1.17.99.9). Catalysed by heme a synthase: ctaA (BDGGKGIB_04429).
Heme => Biliverdin + Fe2+. Heme + 6 Reduced ferredoxin + 3 Oxygen + 6 H+ <=> Biliverdin + Fe2+ + CO + 6 Oxidized ferredoxin + 3 H2O (R11579, EC 1.14.15.20). Catalysed by heme oxygenase (biliverdin-producing, ferredoxin): pbsA1 (BDGGKGIB_02357).
Heme => Biliverdin-IX-delta + Fe2+. Heme + 3 Reduced acceptor + 3 Oxygen <=> Biliverdin-IX-delta + CO + Fe2+ + 3 Acceptor + 3 H2O (R11816, EC 1.14.99.58). Catalysed by heme oxygenase (biliverdin-IX-beta and delta-forming): BDGGKGIB_04070.
Heme => Biliverdin-IX-beta + Fe2+. Heme + 3 Reduced acceptor + 3 Oxygen <=> Biliverdin-IX-beta + CO + Fe2+ + 3 Acceptor + 3 H2O (R11817, EC 1.14.99.58). Catalysed by heme oxygenase (biliverdin-IX-beta and delta-forming): BDGGKGIB_04070.
Cob(I)alamin => Cobamide coenzyme. ATP + Cob(I)alamin <=> Triphosphate + Cobamide coenzyme (R01492, EC 2.5.1.17). Catalysed by cob(I)alamin adenosyltransferase: cobO_1; cob(I)alamin adenosyltransferase: cobO_2, btuR.
Cobinamide => Adenosyl cobinamide. ATP + Cobinamide <=> Triphosphate + Adenosyl cobinamide (R07268, EC 2.5.1.17). Catalysed by cob(I)alamin adenosyltransferase: cobO_1; cob(I)alamin adenosyltransferase: cobO_2, btuR.

Modules complete in this genome
Heme biosynthesis, plants and bacteria, glutamate => heme (M00121)
